Ascorbate and aldarate metabolism - Zophobihabitans entericus
KEGG pathway orb00053
Organism: Zophobihabitans entericus (Prokaryotes > Bacteria > other Gammaproteobacteria > Zophobihabitans)
Genes are placed on KEGG's reference pathway by orthology. The organism may not use every step.
Class: Metabolism > Carbohydrate metabolism

Reactions
- L-Ribulose 5-phosphate <=> D-Xylulose 5-phosphate (R05850, EC 5.1.3.4). Catalysed by L-ribulose-5-phosphate 4-epimerase: IPMB12_01440.
- D-Glucuronolactone <=> D-Glucarate. D-Glucuronolactone + NAD+ + 2 H2O <=> D-Glucarate + NADH + H+ (R02957, EC 1.2.1.3). Catalysed by aldehyde dehydrogenase (NAD+): IPMB12_00365.
- D-Glucarate <=> 5-Dehydro-4-deoxy-D-glucarate. D-Glucarate <=> 5-Dehydro-4-deoxy-D-glucarate + H2O (R02752, EC 4.2.1.40). Catalysed by glucarate dehydratase: gudD (IPMB12_02195).
- 2,5-Dioxopentanoate <=> 2-Oxoglutarate. 2,5-Dioxopentanoate + NADP+ + H2O <=> 2-Oxoglutarate + NADPH + H+ (R00264, EC 1.2.1.3). Catalysed by aldehyde dehydrogenase (NAD+): IPMB12_00365.
- 5-Dehydro-4-deoxy-D-glucarate <=> 2-Hydroxy-3-oxopropanoate + Pyruvate. 5-Dehydro-4-deoxy-D-glucarate <=> Pyruvate + 2-Hydroxy-3-oxopropanoate (R02754, EC 4.1.2.20). Catalysed by 2-dehydro-3-deoxyglucarate aldolase: garL (IPMB12_02190).
- 2-Hydroxy-3-oxopropanoate + Pyruvate <=> 2-Dehydro-3-deoxy-D-glucarate (R03277, EC 4.1.2.20). Catalysed by 2-dehydro-3-deoxyglucarate aldolase: garL.
- D-Glucarate <=> 2-Dehydro-3-deoxy-D-glucarate. D-Glucarate <=> 2-Dehydro-3-deoxy-D-glucarate + H2O (R08056, EC 4.2.1.40). Catalysed by glucarate dehydratase: gudD.
- D-Galactarate <=> 5-Dehydro-4-deoxy-D-glucarate. D-Galactarate <=> 5-Dehydro-4-deoxy-D-glucarate + H2O (R05608, EC 4.2.1.42). Catalysed by galactarate dehydratase: garD (IPMB12_02210).
